L-isoleucine biosynthesis in Rhodoferax aquaticus

Class: Amino-acid biosynthesis. Proteins placed by automatic annotation (unreviewed entries).

Sub-pathway: 2-oxobutanoate from L-threonine
Step 1 of 1: threonine ammonia-lyase (EC 4.3.1.19). Genes: ilvA (EXZ61_17050, A0A515ESU2)
  L-threonine = 2-oxobutanoate + NH4(+) [RHEA:22108]

Sub-pathway: L-isoleucine from 2-oxobutanoate
Step 1 of 4: acetolactate synthase (EC 2.2.1.6). Genes: ilvN (EXZ61_12085, A0A515EQ93), EXZ61_12090 (A0A515EQC8)
  2 pyruvate + H(+) = (2S)-2-acetolactate + CO2 [RHEA:25249]
Step 2 of 4: ketol-acid reductoisomerase (NADP(+)) (EC 1.1.1.86); ketol-acid reductoisomerase [NAD(P)(+)] (EC 1.1.1.383). Genes: ilvC (EXZ61_12080, A0A515EQB0)
  (2R)-2,3-dihydroxy-3-methylbutanoate + NADP(+) = (2S)-2-acetolactate + NADPH + H(+) [RHEA:22068]
  (2R,3R)-2,3-dihydroxy-3-methylpentanoate + NADP(+) = (S)-2-ethyl-2-hydroxy-3-oxobutanoate + NADPH + H(+) [RHEA:13493]
Step 3 of 4: dihydroxy-acid dehydratase (EC 4.2.1.9). Genes: ilvD (EXZ61_12005, A0A515EQB1)
  (2R,3R)-2,3-dihydroxy-3-methylpentanoate = (S)-3-methyl-2-oxopentanoate + H2O [RHEA:27694]
  (2R)-2,3-dihydroxy-3-methylbutanoate = 3-methyl-2-oxobutanoate + H2O [RHEA:24809]
Step 4 of 4: branched-chain-amino-acid transaminase (EC 2.6.1.42). Genes: ilvE (EXZ61_20790, A0A515EUN2)
  L-isoleucine + 2-oxoglutarate = (S)-3-methyl-2-oxopentanoate + L-glutamate [RHEA:24801]
  L-valine + 2-oxoglutarate = 3-methyl-2-oxobutanoate + L-glutamate [RHEA:24813]
  L-leucine + 2-oxoglutarate = 4-methyl-2-oxopentanoate + L-glutamate [RHEA:18321]
